A KEGG organism pathway
Organism: Sphingomonas piscis (Prokaryotes > Bacteria > Alphaproteobacteria > Sphingomonas)
Genes are placed on KEGG's reference pathway by orthology. The organism may not use every step.

## Genes
* G7077_07870: 16S ribosomal RNA [K01977]
* G7077_07885: 23S ribosomal RNA [K01980]
* rrf (G7077_07890): 5S ribosomal RNA [K01985]
* rpsA (G7077_03830): 30S ribosomal protein S1 [K02945]
* rpsB (G7077_00130): 30S ribosomal protein S2 [K02967]
* rpsC (G7077_10705): 30S ribosomal protein S3 [K02982]
* rpsE (G7077_10760): 30S ribosomal protein S5 [K02988]
* rpsF (G7077_11280): 30S ribosomal protein S6 [K02990]
* rpsG (G7077_10640): 30S ribosomal protein S7 [K02992]
* rpsH (G7077_10745): 30S ribosomal protein S8 [K02994]
* rpsI (G7077_01445): 30S ribosomal protein S9 [K02996]
* rpsJ (G7077_10670): 30S ribosomal protein S10 [K02946]
* rpsK (G7077_04910): 30S ribosomal protein S11 [K02948]
* G7077_10635: 30S ribosomal protein S12 [K02950]
* rpsM (G7077_04905): 30S ribosomal protein S13 [K02952]
* rpsN (G7077_10740): 30S ribosomal protein S14 [K02954]
* rpsO (G7077_04350): 30S ribosomal protein S15 [K02956]
* rpsP (G7077_13045): 30S ribosomal protein S16 [K02959]
* rpsQ (G7077_10720): 30S ribosomal protein S17 [K02961]
* rpsR (G7077_11275): 30S ribosomal protein S18 [K02963]
* rpsS (G7077_10695): 30S ribosomal protein S19 [K02965]
* rpsT (G7077_00780): 30S ribosomal protein S20 [K02968]
* rpsU (G7077_08195): 30S ribosomal protein S21 [K02970]
* rplA (G7077_03685): 50S ribosomal protein L1 [K02863]
* rplB (G7077_10690): 50S ribosomal protein L2 [K02886]
* rplC (G7077_10675): 50S ribosomal protein L3 [K02906]
* rplD (G7077_10680): 50S ribosomal protein L4 [K02926]
* rplF (G7077_10750): 50S ribosomal protein L6 [K02933]
* rplI (G7077_11270): 50S ribosomal protein L9 [K02939]
* rplJ (G7077_03705): 50S ribosomal protein L10 [K02864]
* rplK (G7077_03680): 50S ribosomal protein L11 [K02867]
* rplL (G7077_03710): 50S ribosomal protein L7/L12 [K02935]
* rplM (G7077_01440): 50S ribosomal protein L13 [K02871]
* rplN (G7077_10725): 50S ribosomal protein L14 [K02874]
* G7077_10770: 50S ribosomal protein L15 [K02876]
* rplP (G7077_10710): 50S ribosomal protein L16 [K02878]
* rplQ (G7077_10140): 50S ribosomal protein L17 [K02879]
* rplR (G7077_10755): 50S ribosomal protein L18 [K02881]
* rplS (G7077_13065): 50S ribosomal protein L19 [K02884]
* rplT (G7077_07275): 50S ribosomal protein L20 [K02887]
* rplU (G7077_05530): 50S ribosomal protein L21 [K02888]
* rplV (G7077_10700): 50S ribosomal protein L22 [K02890]
* G7077_10685: 50S ribosomal protein L23 [K02892]
* rplX (G7077_10730): 50S ribosomal protein L24 [K02895]
* G7077_01135: 50S ribosomal protein L25/general stress protein Ctc [K02897]
* rpmA (G7077_05535): 50S ribosomal protein L27 [K02899]
* rpmB (G7077_08745): 50S ribosomal protein L28 [K02902]
* rpmC (G7077_10715): 50S ribosomal protein L29 [K02904]
* rpmD (G7077_10765): 50S ribosomal protein L30 [K02907]
* rpmE (G7077_00205): 50S ribosomal protein L31 [K02909]
* rpmF (G7077_08420): 50S ribosomal protein L32 [K02911]
* rpmG (G7077_07670): 50S ribosomal protein L33 [K02913]
* rpmH (G7077_00685): 50S ribosomal protein L34 [K02914]
* rpmI (G7077_07280): 50S ribosomal protein L35 [K02916]
* rpmJ (G7077_08035): 50S ribosomal protein L36 [K02919]

Name of this pathway: Ribosome - Sphingomonas piscis
KEGG pathway spii03010
Class: Genetic Information Processing > Translation
